Organism: Kribbella albertanoniae. Proteins placed by automatic annotation (unreviewed entries).

Member: anhydro-N-acetylmuramic acid kinase (EC 2.7.1.170). Genes: anmK (E1261_34340, A0A4R4PDB2)
  1,6-anhydro-N-acetyl-beta-muramate + ATP + H2O = N-acetyl-D-muramate 6-phosphate + ADP + H(+) [RHEA:24952]

Pathway: peptidoglycan recycling (cell wall biogenesis) in Kribbella albertanoniae.
